PHAs Metabolism in Demetria terragena DSM 11295
Subsystem of EMBL GEMs Demetria terragena DSM 11295, a genome-scale metabolic model of Demetria terragena DSM 11295. It holds 22 reactions and 3 genes.
The model file names no subsystems; reactions are grouped by the subsystem or pathway that their identifiers have in BiGG, VMH, KEGG or MetaCyc, so a group may be only a fragment of its pathway.

- (R)-3-Hydroxydodecanoyl-[acyl-carrier protein] + CoA <-> Acyl carrier protein + (R)-3-Hydroxydodecanoyl-CoA in the cytosol. 3 Hydroxyacyl ACPCoA Transacylase, no gene assigned.
- (R)-3-Hydroxytetradecanoyl-[acyl-carrier protein] + CoA <-> Acyl carrier protein + (R)-3-hydroxytetradecanoyl-coa in the cytosol. 3 Hydroxyacyl ACPCoA Transacylase, no gene assigned.
- (R)-3-Hydroxyhexanoyl-[acyl-carrier protein] + CoA <-> Acyl carrier protein + (R)-Hydroxyhexanoyl-CoA in the cytosol. 3 Hydroxyacyl ACPCoA Transacylase, no gene assigned.
- (R)-3-Hydroxyoctanoyl-[acyl-carrier protein] + CoA <-> Acyl carrier protein + (R)-Hydroxyoctanoyl-CoA in the cytosol. 3 Hydroxyacyl ACPCoA Transacylase, no gene assigned.
- (R)-Hydroxyoctanoyl-CoA + Medium-chain length Polyhydroxyalkanoate growing. -> CoA + C8:0-Medium-chain length Polyhydroxyalkanoate. in the cytosol. PHAPC80, encoded by WP_018156146.1.
- CoA + C8:0-Medium-chain length Polyhydroxyalkanoate. -> (R)-Hydroxyoctanoyl-CoA + Medium-chain length Polyhydroxyalkanoate growing. in the cytosol. DPHAPC80, encoded by WP_018156148.1.
- 3-Oxooctanoyl-CoA + H+ + NADPH <-> NADP+ + (R)-Hydroxyoctanoyl-CoA in the cytosol. 3R  3 Hydroxyacyl CoANADP oxidoreductase (EC 1.1.1.36), encoded by WP_018156955.1.
- (R)-Hydroxydecanoyl-CoA + Medium-chain length Polyhydroxyalkanoate growing. -> CoA + C10:0-Medium-chain length Polyhydroxyalkanoate. in the cytosol. PHAPC100, encoded by WP_018156146.1.
- CoA + C10:0-Medium-chain length Polyhydroxyalkanoate. -> (R)-Hydroxydecanoyl-CoA + Medium-chain length Polyhydroxyalkanoate growing. in the cytosol. DPHAPC100, encoded by WP_018156148.1.
- (R)-3-Hydroxydodecanoyl-CoA + Medium-chain length Polyhydroxyalkanoate growing. -> CoA + C12:0-Medium-chain length Polyhydroxyalkanoate. in the cytosol. PHAPC120, encoded by WP_018156146.1.
- CoA + C12:0-Medium-chain length Polyhydroxyalkanoate. -> (R)-3-Hydroxydodecanoyl-CoA + Medium-chain length Polyhydroxyalkanoate growing. in the cytosol. DPHAPC120, encoded by WP_018156148.1.
- 3-Oxododecanoyl-CoA + H+ + NADPH <-> NADP+ + (R)-3-Hydroxydodecanoyl-CoA in the cytosol. R  Hydroxyacyl CoANADP oxidoreductase, encoded by WP_018156955.1.
- (R)-Hydroxydodecanoyl-5-en-CoA + Medium-chain length Polyhydroxyalkanoate growing. -> CoA + C12:1-Medium-chain length Polyhydroxyalkanoate. in the cytosol. PHAPC121, encoded by WP_018156146.1.
- CoA + C12:1-Medium-chain length Polyhydroxyalkanoate. -> (R)-Hydroxydodecanoyl-5-en-CoA + Medium-chain length Polyhydroxyalkanoate growing. in the cytosol. DPHAPC121, encoded by WP_018156148.1.
- (R)-3-hydroxytetradecanoyl-coa + Medium-chain length Polyhydroxyalkanoate growing. -> CoA + C14:0-Medium-chain length Polyhydroxyalkanoate. in the cytosol. PHAPC140, encoded by WP_018156146.1.
- CoA + C14:0-Medium-chain length Polyhydroxyalkanoate. -> (R)-3-hydroxytetradecanoyl-coa + Medium-chain length Polyhydroxyalkanoate growing. in the cytosol. DPHAPC140, encoded by WP_018156148.1.
- 3-Oxotetradecanoyl-CoA + H+ + NADPH <-> NADP+ + (R)-3-hydroxytetradecanoyl-coa in the cytosol. 3R  3 Hydroxyacyl CoANADP oxidoreductase (EC 1.1.1.36), encoded by WP_018156955.1.
- (R)-3-hydroxy-cis-myristol-7-eoyl-CoA + Medium-chain length Polyhydroxyalkanoate growing. -> CoA + C14:1-Medium-chain length Polyhydroxyalkanoate. in the cytosol. PHAPC141, encoded by WP_018156146.1.
- CoA + C14:1-Medium-chain length Polyhydroxyalkanoate. -> (R)-3-hydroxy-cis-myristol-7-eoyl-CoA + Medium-chain length Polyhydroxyalkanoate growing. in the cytosol. DPHAPC141, encoded by WP_018156148.1.
- (R)-Hydroxyhexanoyl-CoA + Medium-chain length Polyhydroxyalkanoate growing. -> CoA + C6:0-Medium-chain length Polyhydroxyalkanoate in the cytosol. PHAPC60, encoded by WP_018156146.1.
- CoA + C6:0-Medium-chain length Polyhydroxyalkanoate -> (R)-Hydroxyhexanoyl-CoA + Medium-chain length Polyhydroxyalkanoate growing. in the cytosol. DPHAPC60, encoded by WP_018156148.1.
- 3-Oxohexanoyl-CoA + H+ + NADPH <-> NADP+ + (R)-Hydroxyhexanoyl-CoA in the cytosol. 3R  3 Hydroxyacyl CoANADP oxidoreductase (EC 1.1.1.36), encoded by WP_018156955.1.